A KEGG organism pathway
Organism: Glacieibacterium megasporae (Prokaryotes > Bacteria > Alphaproteobacteria > Glacieibacterium)
Projected from a reference pathway through KEGG orthologs, so not all of it need apply to this organism.

[Reaction sequence 1]
1) L-Aspartate => 4-Phospho-L-aspartate. ATP + L-Aspartate <=> ADP + 4-Phospho-L-aspartate (R00480, EC 2.7.2.4). Catalysed by aspartate kinase: KTC28_07560.
2) 4-Phospho-L-aspartate => L-Aspartate 4-semialdehyde. L-Aspartate 4-semialdehyde + Orthophosphate + NADP+ <=> 4-Phospho-L-aspartate + NADPH + H+ (R02291, EC 1.2.1.11). Catalysed by aspartate-semialdehyde dehydrogenase: KTC28_00590.
3) L-Aspartate 4-semialdehyde <=> L-Homoserine. L-Homoserine + NAD+ <=> L-Aspartate 4-semialdehyde + NADH + H+ (R01773, EC 1.1.1.3). Catalysed by homoserine dehydrogenase: KTC28_11745. Alternatively: L-Homoserine + NADP+ <=> L-Aspartate 4-semialdehyde + NADPH + H+ (R01775, EC 1.1.1.3). Catalysed by homoserine dehydrogenase: KTC28_11745.
4) L-Homoserine => O-Phospho-L-homoserine. ATP + L-Homoserine <=> ADP + O-Phospho-L-homoserine (R01771, EC 2.7.1.39). Catalysed by homoserine kinase type II: thrB (KTC28_05615).
5) O-Phospho-L-homoserine => L-Threonine. O-Phospho-L-homoserine + H2O <=> L-Threonine + Orthophosphate (R01466, EC 4.2.3.1). Catalysed by threonine synthase: thrC (KTC28_09285).

[Reaction sequence 2]
1) 3-Phospho-D-glycerate <=> 3-Phosphonooxypyruvate. 3-Phospho-D-glycerate + NAD+ <=> 3-Phosphonooxypyruvate + NADH + H+ (R01513, EC 1.1.1.95). Catalysed by D-3-phosphoglycerate dehydrogenase / 2-oxoglutarate reductase: serA (KTC28_15230).
2) 3-Phosphonooxypyruvate <=> O-Phospho-L-serine. O-Phospho-L-serine + 2-Oxoglutarate <=> 3-Phosphonooxypyruvate + L-Glutamate (R04173, EC 2.6.1.52). Catalysed by phosphoserine aminotransferase: KTC28_15225.
3) O-Phospho-L-serine => L-Serine. O-Phospho-L-serine + H2O <=> L-Serine + Orthophosphate (R00582, EC 3.1.3.3). Catalysed by phosphoserine phosphatase: serB (KTC28_12390).

[Reaction sequence 3]
1) Glycine + Lipoylprotein <=> [Protein]-S8-aminomethyldihydrolipoyllysine + CO2 (R03425, EC 1.4.4.2). Catalysed by glycine cleavage system P protein (glycine dehydrogenase) subunit 1: gcvPA (KTC28_05585); glycine cleavage system P protein (glycine dehydrogenase) subunit 2: gcvPB (KTC28_05580).
2) [Protein]-S8-aminomethyldihydrolipoyllysine + Tetrahydrofolate <=> Dihydrolipoylprotein + 5,10-Methylenetetrahydrofolate + Ammonia (R04125, EC 2.1.2.10). Catalysed by glycine cleavage system T protein (aminomethyltransferase): gcvT (KTC28_05600).
3) Dihydrolipoylprotein => Lipoylprotein. Dihydrolipoylprotein + NAD+ <=> Lipoylprotein + NADH + H+ (R03815, EC 1.8.1.4). Catalysed by dihydrolipoyl dehydrogenase: lpdA (KTC28_15345), lpdA (KTC28_13980).
4) From the substrate of step 2: Glycine + Tetrahydrofolate => Ammonia + 5,10-Methylenetetrahydrofolate. Glycine + Tetrahydrofolate + NAD+ <=> 5,10-Methylenetetrahydrofolate + Ammonia + CO2 + NADH + H+ (R01221, EC 1.4.1.27). Catalysed by glycine cleavage system P protein (glycine dehydrogenase) subunit 1: gcvPA; glycine cleavage system P protein (glycine dehydrogenase) subunit 2: gcvPB; dihydrolipoyl dehydrogenase: lpdA; glycine cleavage system T protein (aminomethyltransferase): gcvT; glycine cleavage system H protein: gcvH (KTC28_05595).

[Further reactions]
* Glycine <=> L-Serine. 5,10-Methylenetetrahydrofolate + Glycine + H2O <=> Tetrahydrofolate + L-Serine (R00945, EC 2.1.2.1). Catalysed by glycine hydroxymethyltransferase: KTC28_15110.
* L-Serine => Pyruvate. L-Serine <=> Pyruvate + Ammonia (R00220, EC 4.3.1.19). Catalysed by threonine dehydratase: KTC28_14135, KTC28_14660.
* L-Threonine <=> Glycine. L-Threonine <=> Glycine + Acetaldehyde (R00751, EC 4.1.2.48). Catalysed by threonine aldolase: KTC28_08975.
* Aminoacetone => Methylglyoxal. Aminoacetone + H2O + Oxygen <=> Methylglyoxal + Ammonia + Hydrogen peroxide (R02529, EC 1.4.3.4). Catalysed by monoamine oxidase: KTC28_15530, KTC28_09615.
* Glycine => 5-Aminolevulinate. Succinyl-CoA + Glycine <=> 5-Aminolevulinate + CoA + CO2 (R00830, EC 2.3.1.37). Catalysed by 5-aminolevulinate synthase: hemA (KTC28_16975).
* Glycine <=> L-Allothreonine. L-Allothreonine <=> Glycine + Acetaldehyde (R06171, EC 4.1.2.48). Catalysed by threonine aldolase: KTC28_08975.
* L-Threonine => 2-Oxobutanoate. L-Threonine <=> 2-Oxobutanoate + Ammonia (R00996, EC 4.3.1.19). Catalysed by threonine dehydratase: KTC28_14135, KTC28_14660.
* L-Serine => Phosphatidylserine. CDP-diacylglycerol + L-Serine <=> CMP + Phosphatidylserine (R01800, EC 2.7.8.8). Catalysed by CDP-diacylglycerol---serine O-phosphatidyltransferase: KTC28_14240.
* L-Serine => L-Tryptophan. L-Serine + Indoleglycerol phosphate <=> L-Tryptophan + D-Glyceraldehyde 3-phosphate + H2O (R02722, EC 4.2.1.20). Catalysed by tryptophan synthase alpha chain: trpA (KTC28_06790); tryptophan synthase beta chain: trpB (KTC28_06785).
* D-Glycerate <=> Hydroxypyruvate. D-Glycerate + NAD+ <=> Hydroxypyruvate + NADH + H+ (R01388, EC 1.1.1.81). Catalysed by glyoxylate/hydroxypyruvate reductase: KTC28_13690.
* D-Glycerate <=> Hydroxypyruvate. D-Glycerate + NADP+ <=> Hydroxypyruvate + NADPH + H+ (R01392, EC 1.1.1.79, 1.1.1.81). Catalysed by glyoxylate/hydroxypyruvate reductase: KTC28_13690.
* D-Glycerate => 3-Phospho-D-glycerate. ATP + D-Glycerate <=> ADP + 3-Phospho-D-glycerate (R01514, EC 2.7.1.31). Catalysed by D-glycerate 3-kinase: KTC28_16180.
* 2-Phospho-D-glycerate <=> 3-Phospho-D-glycerate (R01518, EC 5.4.2.11). Catalysed by 2,3-bisphosphoglycerate-dependent phosphoglycerate mutase: gpmA (KTC28_05980).

The pathway described above: Glycine, serine and threonine metabolism - Glacieibacterium megasporae
KEGG pathway pmea00260
Class: Metabolism > Amino acid metabolism

[Modules complete in this genome]
* Serine biosynthesis, glycerate-3P => serine (M00020)
* Threonine biosynthesis, aspartate => homoserine => threonine (M00018)
* Glycine cleavage system (M00621)
